L-threonine biosynthesis in Kluyvera cryocrescens

Class: Amino-acid biosynthesis. Proteins placed by automatic annotation (unreviewed entries).

Sub-pathway: L-threonine from L-aspartate
Step 1 of 5: aspartate kinase (EC 2.7.2.4). Genes: lysC_3 (NCTC12993_05017, A0A485BK42), thrA_1 (NCTC12993_04577, A0A485BRF9)
  L-aspartate + ATP = 4-phospho-L-aspartate + ADP [RHEA:23776]
Step 2 of 5: aspartate-semialdehyde dehydrogenase (EC 1.2.1.11). Genes: asd (NCTC12993_02226, A0A485AU18)
  L-aspartate 4-semialdehyde + phosphate + NADP(+) = 4-phospho-L-aspartate + NADPH + H(+) [RHEA:24284]
Step 3 of 5: homoserine dehydrogenase (EC 1.1.1.3). Genes: metL_6 (NCTC12993_03928, A0A485B330), thrA_2 (NCTC12993_04578, A0A485BGA0)
  L-homoserine + NAD(+) = L-aspartate 4-semialdehyde + NADH + H(+) [RHEA:15757]
  L-homoserine + NADP(+) = L-aspartate 4-semialdehyde + NADPH + H(+) [RHEA:15761]
Step 4 of 5: homoserine kinase (EC 2.7.1.39). Genes: thrB (NCTC12993_04579, A0A2X3GLU5)
  L-homoserine + ATP = O-phospho-L-homoserine + ADP + H(+) [RHEA:13985]
Step 5 of 5: threonine synthase (EC 4.2.3.1). Genes: thrC_1 (NCTC12993_04580, A0A485BDD4)
  O-phospho-L-homoserine + H2O = L-threonine + phosphate [RHEA:10840]
